Methanogenesis from CO(2) in Methanosarcina lacustris Z-7289

Class: One-carbon metabolism. Proteins placed by automatic annotation (unreviewed entries).

Sub-pathway: 5,10-methenyl-5,6,7,8-tetrahydromethanopterin from CO(2)
Step 1 of 3: formylmethanofuran dehydrogenase (EC 1.2.7.12). Genes: MSLAZ_2626 (A0A0E3S8P0), MSLAZ_0264 (A0A0E3WST2)
  N-formylmethanofuran + 2 oxidized [2Fe-2S]-[ferredoxin] + H2O = methanofuran + 2 reduced [2Fe-2S]-[ferredoxin] + CO2 + H(+) [RHEA:19841]
Step 2 of 3: formylmethanofuran--tetrahydromethanopterin N-formyltransferase (EC 2.3.1.101). Genes: ftr (MSLAZ_3094, A0A0E3WTC0)
  N-formylmethanofuran + 5,6,7,8-tetrahydromethanopterin + H(+) = N(5)-formyl-5,6,7,8-tetrahydromethanopterin + methanofuran [RHEA:18061]
Step 3 of 3: methenyltetrahydromethanopterin cyclohydrolase (EC 3.5.4.27). Genes: mch (MSLAZ_1037, A0A0E3S5S4)
  5,10-methenyl-5,6,7,8-tetrahydromethanopterin + H2O = N(5)-formyl-5,6,7,8-tetrahydromethanopterin + H(+) [RHEA:19053]

Sub-pathway: 5,10-methylene-5,6,7,8-tetrahydromethanopterin from 5,10-methenyl-5,6,7,8-tetrahydromethanopterin (coenzyme F420 route)
Step 1 of 1: methylenetetrahydromethanopterin dehydrogenase (EC 1.5.98.1). Genes: mtd (MSLAZ_2924, A0A0E3WS34)
  5,10-methylenetetrahydromethanopterin + oxidized coenzyme F420-(gamma-L-Glu)(n) + 2 H(+) = 5,10-methenyl-5,6,7,8-tetrahydromethanopterin + reduced coenzyme F420-(gamma-L-Glu)(n) [RHEA:16721]

Sub-pathway: methyl-coenzyme M from 5,10-methylene-5,6,7,8-tetrahydromethanopterin
Step 1 of 2: 5,10-methylenetetrahydromethanopterin reductase (EC 1.5.98.2). Genes: mer (MSLAZ_2235, A0A0E3S579)
  5-methyl-5,6,7,8-tetrahydromethanopterin + oxidized coenzyme F420-(gamma-L-Glu)(n) + H(+) = 5,10-methylenetetrahydromethanopterin + reduced coenzyme F420-(gamma-L-Glu)(n) [RHEA:21144]
Step 2 of 2: tetrahydromethanopterin S-methyltransferase (EC 7.2.1.4). Genes: mtrC (MSLAZ_0073, A0A0E3RYP0), mtrH (MSLAZ_0078, A0A0E3RYP4), mtrA (MSLAZ_0075, A0A0E3S083), mtrE (MSLAZ_0071, A0A0E3S2Q0), mtrF (MSLAZ_0076, A0A0E3S2Q4), mtrD (MSLAZ_0072, A0A0E3S3M3), mtrG (MSLAZ_0077, A0A0E3S3M7), mtrB (MSLAZ_0074, A0A0E3WQC7)
  5-methyl-5,6,7,8-tetrahydromethanopterin + coenzyme M + 2 Na(+)(in) = 5,6,7,8-tetrahydromethanopterin + methyl-coenzyme M + 2 Na(+)(out) [RHEA:53492]
